Metabolic network seed_Seed99287_12_796 of Salmonella typhimurium (strain LT2 / SGSC1412 / ATCC 700720): one group of reactions.

- acetyl-CoA: 4-hydroxybutanoate CoA transferase (rxn03641): acetyl-CoA + 4-hydroxybutanoate <=> 4-hydroxybutanoyl-CoA + acetate [cytoplasm]. Genes: peg.3303
- R06904 (rxn04713): succinyl-CoA + 3 H(+) + Naphthyl-2-methyl-succinic acid <=> succinate + naphthyl-2-methyl-succinyl-CoA [cytoplasm]. Genes: peg.1441
- biotin synthase (rxn00796): (4R,5S)-dethiobiotin + 2 sulfur <=> hydrogen sulfide + biotin + H(+) [cytoplasm]
- Biotin synthase (rxn08180): (4R,5S)-dethiobiotin + sulfur + S-adenosyl-L-methionine => 5'-deoxyadenosine + biotin + H(+) + L-methionine [cytoplasm]. Genes: peg.828
- Butanoyl-CoA:acetate CoA-transferase (rxn00875): acetyl-CoA + butanoate <=> butanoyl-CoA + acetate [cytoplasm]. Genes: peg.1441
- thiosulfate:cyanide sulfurtranserase (rxn01416): thiosulfate + hydrogen cyanide <=> thiocyanate + 2 H(+) + sulfite [cytoplasm]. Genes: peg.3726
- Acetoacetyl-CoA:acetate CoA-transferase (rxn00990): acetoacetyl-CoA + acetate <=> acetyl-CoA + acetoacetate [cytoplasm]. Genes: peg.1441

Group: Transferases: transferring sulfur-containing groups (EC 2.8)
